1702285.3 (emmamglass/ProbioticsAndWomensHealth): Carbon fixation in photosynthetic organisms
Organism: Intestinimonas gabonensis
3 reactions and 4 genes.
The model file names no subsystems; reactions are grouped by the subsystem or pathway that their identifiers have in BiGG, VMH, KEGG or MetaCyc, so a group may be only a fragment of its pathway.
The model names genes by KEGG entries, such as fpla:A4U99_07385. These are probably homologs, not this organism's own genes.

1. D-fructose-6-phosphate D-erythrose-4-phosphate-lyase (adding phosphate, acetyl-phosphate-forming) (rxn15060_c), EC 4.1.2.22
   6-O-phosphonato-beta-D-fructofuranose + Phosphate → H2O + Acetylphosphate + D-Erythrose4-phosphate  (cytosol)
   Genes: fpla:A4U99_07385

2. Sedoheptulose 1,7-Bisphosphate D-Glyceraldehyde-3-Phosphate-Lyase (rxn31868_c), EC 4.1.2.-, 4.1.2.13
   Glycerone-phosphate + D-Erythrose4-phosphate ⇌ Sedoheptulose 1,7-bisphosphate  (cytosol)
   Genes: fpla:A4U99_09310

3. Transketolase, Putative (rxn31366_c), EC 2.2.1.1
   D-fructose-6-phosphate + Glyceraldehyde3-phosphate ⇌ D-Xylulose5-phosphate + D-Erythrose4-phosphate  (cytosol)
   Genes: fpla:A4U99_07020 or fpla:A4U99_07025

Genes: fpla:A4U99_09310, fpla:A4U99_07385, fpla:A4U99_07020, fpla:A4U99_07025